Organism: Shewanella livingstonensis. Proteins placed by automatic annotation (unreviewed entries).

Sub-pathway: isocitrate from oxaloacetate
Step 1 of 2: citrate synthase (unknown stereospecificity) (EC 2.3.3.16); citrate (Si)-synthase (EC 2.3.3.1). Genes: EGC82_09410 (A0A3G8LTR0)
  oxaloacetate + acetyl-CoA + H2O = citrate + CoA + H(+) [RHEA:16845]
Step 1 of 2: citrate synthase (unknown stereospecificity) (EC 2.3.3.16); citrate (Si)-synthase (EC 2.3.3.1); 2-methylcitrate synthase (EC 2.3.3.5). Genes: EGC82_12275 (A0A3G8LXN3)
  oxaloacetate + acetyl-CoA + H2O = citrate + CoA + H(+) [RHEA:16845]
  propanoyl-CoA + oxaloacetate + H2O = (2S,3S)-2-methylcitrate + CoA + H(+) [RHEA:23780]
Step 2 of 2: aconitate hydratase (EC 4.2.1.3). Genes: acnA (EGC82_00125, A0A3G8LR23)
  citrate = D-threo-isocitrate [RHEA:10336]
Step 2 of 2: aconitate hydratase (EC 4.2.1.3); 2-methylisocitrate dehydratase (EC 4.2.1.99). Genes: acnB (EGC82_02995, A0A3G8LQV7)
  citrate = D-threo-isocitrate [RHEA:10336]
  (2S,3R)-3-hydroxybutane-1,2,3-tricarboxylate = 2-methyl-cis-aconitate + H2O [RHEA:17941]

Sub-pathway: succinate from succinyl-CoA (ligase route)
Step 1 of 1: succinate--CoA ligase (ADP-forming) (EC 6.2.1.5); succinate--CoA ligase (GDP-forming) (EC 6.2.1.4). Genes: sucD (EGC82_09450, A0A3G8LTS3), sucC (EGC82_09445, A0A3G8LWB1)
  succinate + ATP + CoA = succinyl-CoA + ADP + phosphate [RHEA:17661]
  GTP + succinate + CoA = succinyl-CoA + GDP + phosphate [RHEA:22120]

Sub-pathway: fumarate from succinate (eukaryal route)
Step 1 of 1: succinate dehydrogenase (EC 1.3.5.1). Genes: EGC82_09425 (A0A3G8LU97)
  a quinone + succinate = fumarate + a quinol [RHEA:40523]

Not placed at a step:
Other members. Genes: sdhD (EGC82_09420, A0A3G8LT57)

Pathway: tricarboxylic acid cycle (carbohydrate metabolism) in Shewanella livingstonensis.
